# Carotenoid biosynthesis - Marinilactibacillus sp. 15R
KEGG pathway marr00906
Organism: Marinilactibacillus sp. 15R (Prokaryotes > Bacteria > Bacilli > Marinilactibacillus)
Derived from the reference map by orthology, which does not show that the pathway is active here.
Class: Metabolism > Metabolism of terpenoids and polyketides

## Staphyloxanthin biosynthesis, bacteria, farnesyl-PP => staphyloxanthin (module M01038, partly present)
1. trans,trans-Farnesyl diphosphate => Presqualene diphosphate. 2 trans,trans-Farnesyl diphosphate <=> Diphosphate + Presqualene diphosphate (R00702, EC 2.5.1.96). Catalysed by 4,4'-diapophytoene synthase: BKP56_12410.
2. Presqualene diphosphate => 4,4'-Diapophytoene. Presqualene diphosphate <=> 4,4'-Diapophytoene + Diphosphate (R09793, EC 2.5.1.96). Catalysed by 4,4'-diapophytoene synthase: BKP56_12410.
3. 4,4'-Diapophytoene => 4,4'-Diaponeurosporene. Reaction R07653. No gene is listed for this step.
4. 4,4'-Diaponeurosporene => 4,4'-Diaponeurosporen-4-al. 4,4'-Diaponeurosporene + 2 Reduced acceptor + 2 Oxygen <=> 4,4'-Diaponeurosporen-4-al + 2 Acceptor + 3 H2O (R09727, EC 1.14.99.44). Catalysed by diapolycopene oxygenase: BKP56_12405.
5. 4,4'-Diaponeurosporen-4-al => 4,4'-Diaponeurosporenic acid. 4,4'-Diaponeurosporen-4-al + Reduced acceptor + Oxygen <=> 4,4'-Diaponeurosporenic acid + Acceptor + H2O (R09728, EC 1.2.99.-). Catalysed by diapolycopene oxygenase: BKP56_12405.
6. 4,4'-Diaponeurosporenic acid <=> Glucosyl-4,4'-diaponeurosporenoate (R07655, EC 2.4.1.-). Catalysed by 4,4'-diaponeurosporenoate glycosyltransferase: BKP56_12400.
7. Glucosyl-4,4'-diaponeurosporenoate <=> Staphyloxanthin (R07656, EC 2.3.1.-). Catalysed by glycosyl-4,4'-diaponeurosporenoate acyltransferase: BKP56_12395.

## Further reactions
  15-cis-Phytoene => all-trans-Phytofluene. 15-cis-Phytoene + Acceptor <=> all-trans-Phytofluene + Reduced acceptor (R09692, EC 1.3.99.28, 1.3.99.29, 1.3.99.31). Catalysed by phytoene desaturase: BKP56_08445.
  all-trans-Phytofluene => all-trans-zeta-Carotene. all-trans-Phytofluene + Acceptor <=> all-trans-zeta-Carotene + Reduced acceptor (R04787, EC 1.3.99.28, 1.3.99.29, 1.3.99.31). Catalysed by phytoene desaturase: BKP56_08445.
  all-trans-zeta-Carotene => all-trans-Neurosporene. all-trans-zeta-Carotene + Reduced acceptor + Oxygen <=> all-trans-Neurosporene + 2 H2O + Acceptor (R04798, EC 1.3.99.26, 1.3.99.28, 1.3.99.31). Catalysed by phytoene desaturase: BKP56_08445.
  all-trans-Neurosporene => Lycopene. all-trans-Neurosporene + Reduced acceptor + Oxygen <=> Lycopene + Acceptor + 2 H2O (R04800, EC 1.3.99.26, 1.3.99.31). Catalysed by phytoene desaturase: BKP56_08445.
  4,4'-Diaponeurosporene => 4,4'-Diaponeurosporenic acid. 4,4'-Diaponeurosporene + 3 Reduced acceptor + 3 Oxygen <=> 4,4'-Diaponeurosporenic acid + 3 Acceptor + 4 H2O (R07654). Catalysed by diapolycopene oxygenase: BKP56_12405.
  4,4'-Diapolycopene => 4,4'-Diapolycopenedial. 4,4'-Diapolycopene + 4 Reduced acceptor + 4 Oxygen <=> 4,4'-Diapolycopenedial + 4 Acceptor + 6 H2O (R09671, EC 1.14.99.44). Catalysed by diapolycopene oxygenase: BKP56_12405.
